Inositol phosphate metabolism in Lactococcus garvieae TB25
Subsystem of AGORA2 Lactococcus garvieae TB25, a genome-scale metabolic model of Lactococcus garvieae TB25, version 2.01. It holds 5 reactions and 7 genes.
Reactions are grouped by the subsystem they have in other AGORA2 strains.

1. ATP:1D-Myo-Inositol-1, 3, 4, 6-Tetrakisphosphate 5-Phosphotransferase, EC 2.7.1.140
   ATP + myo-inositol 1,3,4,6-tetrakisphosphate(8-) => ADP + proton + myo-inositol 1,3,4,5,6-pentakisphosphate(10-)  (cytoplasm)
   Genes: KS7_RS0104590 or KS7_RS0104355 or WP_019335631.1 or WP_019291594.1
   Rhea 12720; KEGG R03478

2. Myo-Inositol 1-Phosphatase, EC 3.1.3.25
   Water + 1D-myo-inositol 1-phosphate(2-) => myo-inositol + hydrogenphosphate  (cytoplasm)
   Genes: KS7_RS0108465 or WP_019292630.1
   Rhea 27673; KEGG R01185; MetaNetX MNXR101570

3. Myo-Inositol 3-Phosphatase, EC 3.1.3.25
   Water + 1D-myo-inositol 3-phosphate(2-) => myo-inositol + hydrogenphosphate  (cytoplasm)
   Genes: WP_019292630.1 or KS7_RS0108465
   Rhea 30742; KEGG R01187; MetaNetX MNXR101574

4. Myo-Inositol 4-Phosphatase, EC 3.1.3.25
   Water + 1D-myo-inositol 4-phosphate(2-) => myo-inositol + hydrogenphosphate  (cytoplasm)
   Genes: WP_019292630.1 or KS7_RS0108465
   Rhea 30738; KEGG R01186; MetaNetX MNXR101579

5. ATP:1-phosphatidyl-1D-myo-inositol-4-phosphate 5-phosphotransferase
   ATP + 1-phosphatidyl-1D-myo-inositol 4-phosphate(3-) <=> ADP + proton + phosphatidylinositol 4,5-bisphosphate  (cytoplasm)
   Genes: WP_019293096.1